EMBL GEMs Thermonema rossianum DSM 10300: Lysine biosynthesis
Organism: Thermonema rossianum DSM 10300
4 reactions and 3 genes.
The model file names no subsystems; reactions are grouped by the subsystem or pathway that their identifiers have in BiGG, VMH, KEGG or MetaCyc, so a group may be only a fragment of its pathway.

1. Dihydrodipicolinate reductase (NADH) reversible, EC 1.3.1.26
   2,3-Dihydrodipicolinate + H+ + Nicotinamide adenine dinucleotide - reduced ⇌ Nicotinamide adenine dinucleotide + 2,3,4,5-Tetrahydrodipicolinate  (cytosol)
   Genes: WP_038030539.1

2. L-2,3,4,5-tetrahydrodipicolinate N2-acetyltransferase, EC 2.3.1.89
   Acetyl-CoA + H2O + 2,3,4,5-Tetrahydrodipicolinate → Coenzyme A + N-Acetyl-L-2-amino-6-oxopimelate  (cytosol)
   Genes: WP_038029642.1

3. E N-acetyl-L,L-diaminopimelate aminotransferase, EC 2.6.1.-
   L-Glutamate + N-Acetyl-L-2-amino-6-oxopimelate ⇌ 2-Oxoglutarate + N6-Acetyl-LL-2,6-diaminoheptanedioate  (cytosol)
   Genes: WP_038029755.1

4. N-acetyl-L,L-diaminopimelate deacetylase, EC 3.5.1.47
   H2O + N6-Acetyl-LL-2,6-diaminoheptanedioate ⇌ LL-2,6-Diaminoheptanedioate + Acetate  (cytosol)

Genes: WP_038029755.1, WP_038030539.1, WP_038029642.1